Pathway: Starch and sucrose metabolism - Prochlorococcus marinus MIT 9303
KEGG pathway pmf00500
Organism: Prochlorococcus marinus MIT 9303 (Prokaryotes > Bacteria > Cyanobacteriota > Prochlorococcus)
The steps and any description are KEGG's general ones. This genome's genes are matched to them by orthology.
Class: Metabolism > Carbohydrate metabolism

[Glycogen biosynthesis, glucose-1P => glycogen/starch (module M00854, complete in this genome)]
Step 1: D-Glucose 1-phosphate => UDP-glucose. UTP + D-Glucose 1-phosphate <=> Diphosphate + UDP-glucose (R00289, EC 2.7.7.9). Catalysed by UTP---glucose-1-phosphate uridylyltransferase: P9303_26731.
Step 2: UDP-glucose => Amylose. Reaction R00292. No gene is listed for this step.
Step 3: From the substrate of step 1: D-Glucose 1-phosphate => ADP-glucose. ATP + D-Glucose 1-phosphate <=> Diphosphate + ADP-glucose (R00948, EC 2.7.7.27). Catalysed by glucose-1-phosphate adenylyltransferase: glgC (P9303_16851).
Step 4: ADP-glucose => Amylose. ADP-glucose + Amylose <=> ADP + Amylose (R02421, EC 2.4.1.21). Catalysed by starch synthase: glgA (P9303_18831).
Step 5: Amylose <=> Starch (R02110, EC 2.4.1.18). Catalysed by 1,4-alpha-glucan branching enzyme: glgB (P9303_18371); 1,4-alpha-glucan branching enzyme: P9303_09171.

[Glycogen degradation, glycogen => glucose-6P (module M00855, partly present)]
Step 1: Starch => D-Glucose 1-phosphate. Starch + Orthophosphate <=> Amylose + D-Glucose 1-phosphate (R02111, EC 2.4.1.1). Catalysed by glycogen phosphorylase: glgP (P9303_25951); 4-alpha-glucanotransferase: malQ (P9303_09791).
Step 2: D-Glucose 1-phosphate <=> D-Glucose 6-phosphate (R08639, EC 5.4.2.2). Catalysed by phosphoglucomutase: pgm (P9303_02691).

[Further reactions]
- Starch => Maltodextrin. Starch + n H2O <=> (n+1) Maltodextrin (R11261, EC 3.2.1.68). Catalysed by isoamylase: glgX (P9303_05691).
- D-Glucose 1-phosphate => CDP-glucose. CTP + D-Glucose 1-phosphate <=> Diphosphate + CDP-glucose (R00956, EC 2.7.7.33). Catalysed by glucose-1-phosphate cytidylyltransferase: P9303_01391.
- D-Glucose => D-Glucose 6-phosphate. ATP + D-Glucose <=> ADP + D-Glucose 6-phosphate (R00299, EC 2.7.1.2). Catalysed by glucokinase: glk (P9303_18591); glucokinase: P9303_18441.
- D-Glucose 6-phosphate <=> D-Fructose 6-phosphate (R00771, EC 5.3.1.9). Catalysed by glucose-6-phosphate isomerase: pgi (P9303_15071).
- Cellobiose => D-Glucose. Cellobiose + H2O <=> 2 D-Glucose (R00306, EC 3.2.1.21). Catalysed by beta-glucosidase: P9303_26161.
- Cellodextrin => Cellobiose + D-Glucose. Cellodextrin + (n-2) H2O <=> (n-2) D-Glucose + Cellobiose (R02887, EC 3.2.1.21). Catalysed by beta-glucosidase: P9303_26161.
- Starch <=> Dextrin + Maltose (R02112, EC 3.2.1.133). Catalysed by cyclomaltodextrinase / maltogenic alpha-amylase / neopullulanase: P9303_21691.
- Maltose => D-Glucose + Amylose. Amylose + n D-Glucose <=> n Maltose (R05196, EC 2.4.1.25). Catalysed by 4-alpha-glucanotransferase: malQ.
- Cyclomaltodextrin => Maltodextrin. Cyclomaltodextrin + H2O <=> Maltodextrin (R03122, EC 3.2.1.54). Catalysed by cyclomaltodextrinase / maltogenic alpha-amylase / neopullulanase: P9303_21691.
- Maltodextrin => Maltose. Maltodextrin + H2O <=> Maltose (R11262, EC 3.2.1.133). Catalysed by cyclomaltodextrinase / maltogenic alpha-amylase / neopullulanase: P9303_21691.
- UDP-glucose => Sucrose 6'-phosphate. UDP-glucose + D-Fructose 6-phosphate <=> UDP + Sucrose 6'-phosphate (R00766, EC 2.4.1.14). Catalysed by sucrose-phosphate synthase: sps (P9303_30171).
- D-Fructose => D-Fructose 6-phosphate. ATP + D-Fructose <=> ADP + D-Fructose 6-phosphate (R00760, EC 2.7.1.4). Catalysed by fructokinase: P9303_01731.
- beta-D-Glucoside => D-Glucose. beta-D-Glucoside + H2O <=> D-Glucose + ROH (R03527, EC 3.2.1.21). Catalysed by beta-glucosidase: P9303_26161.

[Modules complete in this genome]
- Glycogen biosynthesis, glucose-1P => glycogen/starch (M00854)
